Cytoskeleton organisation > microtubular network > Kinesin microtubule-based motor protein activities > motor protein (Kinesin-12)
Tarenaya hassleriana, MapMan bin assignment (PLAZA 5.0)

Identifier: 20.1.3.10
Parent bin: Cytoskeleton organisation > microtubular network > Kinesin microtubule-based motor protein activities

Genes assigned to this bin (6):
- THA.LOC104803444
- THA.LOC104804780
- THA.LOC104808676
- THA.LOC104810947
- THA.LOC104824725
- THA.LOC104826489
